Propanoate degradation in Lysobacter spongiicola DSM 21749

Class: Organic acid metabolism. Proteins placed by automatic annotation (unreviewed entries).

Member: aconitate hydratase (EC 4.2.1.3); 2-methylcitrate dehydratase (EC 4.2.1.79). Genes: SAMN02745674_02608 (A0A1T4S6L3)
  citrate = D-threo-isocitrate [RHEA:10336]
  (2S,3S)-2-methylcitrate = 2-methyl-cis-aconitate + H2O [RHEA:17725]
Member: methylisocitrate lyase (EC 4.1.3.30). Genes: prpB (SAMN02745674_02616, A0A1T4S7X1)
  (2S,3R)-3-hydroxybutane-1,2,3-tricarboxylate = pyruvate + succinate [RHEA:16809]
